One subsystem of 16bestgem Scytosiphon promiscuus MALE, a genome-scale metabolic model of Scytosiphon promiscuus: 4 reactions and 51 genes.

- a ubiquinol [cytosol] + 2 an oxidized c-type cytochrome [extracellular] → 2 H+ [extracellular] + a ubiquinone [cytosol] + 2 a reduced c-type cytochrome [extracellular]. ubiquinol-cytochrome-c reductase, encoded by (S_promiscuus_M_contig3_9322_1) or (S_promiscuus_M_contig28_8299_1) or (S_promiscuus_M_contig19_4516_1) or (S_promiscuus_M_contig26_7628_1) or (S_promiscuus_M_contig22_6347_1) or (S_promiscuus_M_contig36_11296_1) or (S_promiscuus_M_contig98_19206_1) or (S_promiscuus_M_contig26_7624_1) or (S_promiscuus_M_contig30_9781_1) or (S_promiscuus_M_contig71_17627_1).
- 8 H+ [cytosol] + dioxygen [cytosol] + 4 a reduced c-type cytochrome [extracellular] → 4 H+ [extracellular] + 2 H2O [cytosol] + 4 an oxidized c-type cytochrome [extracellular]. cytochrome-c oxidase, encoded by (S_promiscuus_M_contig19_4638_1) or (S_promiscuus_M_contig10_979_1) or (S_promiscuus_M_contig36_11164_1) or (S_promiscuus_M_contig43_13390_1) or (S_promiscuus_M_contig98_19205_1) or (S_promiscuus_M_contig98_19199_1) or (S_promiscuus_M_contig98_19208_1 and S_promiscuus_M_contig98_19193_1).
- a ubiquinone + NADH + H+ → a ubiquinol + NAD+ in the cytosol. NADH dehydrogenase (ubiquinone), encoded by (S_promiscuus_M_contig26_7535_1) or (S_promiscuus_M_contig98_19203_1) or (S_promiscuus_M_contig48_14000_1) or (S_promiscuus_M_contig31_10099_1) or (S_promiscuus_M_contig23_6824_1) or (S_promiscuus_M_contig49_14249_1) or (S_promiscuus_M_contig8_17840_1) or (S_promiscuus_M_contig19_4369_1) or (S_promiscuus_M_contig8_18233_1) or (S_promiscuus_M_contig36_11062_1) or (S_promiscuus_M_contig29_8497_1) or (S_promiscuus_M_contig32_10260_1) or (S_promiscuus_M_contig18_4303_1) or (S_promiscuus_M_contig9_19069_1) or (S_promiscuus_M_contig29_8497_1 and S_promiscuus_M_contig36_11062_1 and S_promiscuus_M_contig9_19069_1) or (S_promiscuus_M_contig98_19200_1) or (S_promiscuus_M_contig4_12441_1) or (S_promiscuus_M_contig36_11118_1) or (S_promiscuus_M_contig19_4537_1) or (S_promiscuus_M_contig62_16769_1) or (S_promiscuus_M_contig98_19196_1) or (S_promiscuus_M_contig98_19202_1) or (S_promiscuus_M_contig45_13677_1) or (S_promiscuus_M_contig86_18590_1) or (S_promiscuus_M_contig3_9022_1) or (S_promiscuus_M_contig39_11824_1) or (S_promiscuus_M_contig18_4241_1) or (S_promiscuus_M_contig28_8150_1) or (S_promiscuus_M_contig5_14298_1).
- a ubiquinone + succinate → a ubiquinol + fumarate in the cytosol. succinate dehydrogenase (irreversible), encoded by (S_promiscuus_M_contig26_7677_1) or (S_promiscuus_M_contig19_4366_1) or (S_promiscuus_M_contig20_5968_1) or (S_promiscuus_M_contig60_16627_1) or (S_promiscuus_M_contig13_2609_1).

Genes: S_promiscuus_M_contig3_9322_1, S_promiscuus_M_contig28_8299_1, S_promiscuus_M_contig19_4516_1, S_promiscuus_M_contig26_7628_1, S_promiscuus_M_contig22_6347_1, S_promiscuus_M_contig36_11296_1, S_promiscuus_M_contig98_19206_1, S_promiscuus_M_contig26_7624_1, S_promiscuus_M_contig30_9781_1, S_promiscuus_M_contig71_17627_1, S_promiscuus_M_contig19_4638_1, S_promiscuus_M_contig10_979_1, S_promiscuus_M_contig36_11164_1, S_promiscuus_M_contig43_13390_1, S_promiscuus_M_contig98_19205_1, S_promiscuus_M_contig98_19199_1, S_promiscuus_M_contig98_19208_1, S_promiscuus_M_contig98_19193_1, S_promiscuus_M_contig26_7535_1, S_promiscuus_M_contig98_19203_1, S_promiscuus_M_contig48_14000_1, S_promiscuus_M_contig31_10099_1, S_promiscuus_M_contig23_6824_1, S_promiscuus_M_contig49_14249_1, S_promiscuus_M_contig8_17840_1, S_promiscuus_M_contig19_4369_1, S_promiscuus_M_contig8_18233_1, S_promiscuus_M_contig36_11062_1, S_promiscuus_M_contig29_8497_1, S_promiscuus_M_contig32_10260_1, S_promiscuus_M_contig18_4303_1, S_promiscuus_M_contig9_19069_1, S_promiscuus_M_contig98_19200_1, S_promiscuus_M_contig4_12441_1, S_promiscuus_M_contig36_11118_1, S_promiscuus_M_contig19_4537_1, S_promiscuus_M_contig62_16769_1, S_promiscuus_M_contig98_19196_1, S_promiscuus_M_contig98_19202_1, S_promiscuus_M_contig45_13677_1, S_promiscuus_M_contig86_18590_1, S_promiscuus_M_contig3_9022_1, S_promiscuus_M_contig39_11824_1, S_promiscuus_M_contig18_4241_1, S_promiscuus_M_contig28_8150_1, S_promiscuus_M_contig5_14298_1, S_promiscuus_M_contig26_7677_1, S_promiscuus_M_contig19_4366_1, S_promiscuus_M_contig20_5968_1, S_promiscuus_M_contig60_16627_1, S_promiscuus_M_contig13_2609_1

Subsystem: aerobic respiration II (cytochrome c) (yeast)